Thiamine diphosphate biosynthesis in Bradyrhizobium canariense

Class: Cofactor biosynthesis. Proteins placed by automatic annotation (unreviewed entries).

Sub-pathway: thiamine diphosphate from thiamine phosphate
Step 1 of 1: thiamine-phosphate kinase (EC 2.7.4.16). Genes: thiL (SAMN05444158_0934, A0A1H1P9F0)
  thiamine phosphate + ATP = thiamine diphosphate + ADP [RHEA:15913]

Not placed at a step:
Member: phosphomethylpyrimidine synthase (EC 4.1.99.17). Genes: thiC (SAMN05444158_3635, A0A1H1W280)
  5-amino-1-(5-phospho-beta-D-ribosyl)imidazole + S-adenosyl-L-methionine = 4-amino-2-methyl-5-(phosphooxymethyl)pyrimidine + CO + 5'-deoxyadenosine + formate + L-methionine + 3 H(+) [RHEA:24840]
Member: thiazole synthase (EC 2.8.1.10). Genes: thiG (SAMN05444158_3633, A0A1H1VZU4)
  [ThiS sulfur-carrier protein]-C-terminal-Gly-aminoethanethioate + 2-iminoacetate + 1-deoxy-D-xylulose 5-phosphate = [ThiS sulfur-carrier protein]-C-terminal Gly-Gly + 2-[(2R,5Z)-2-carboxy-4-methylthiazol-5(2H)-ylidene]ethyl phosphate + 2 H2O + H(+) [RHEA:26297]
Member: aminopyrimidine aminohydrolase (EC 3.5.99.2). Genes: SAMN05444158_4020 (A0A1H1WVP8)
  4-amino-5-aminomethyl-2-methylpyrimidine + H2O = 4-amino-5-hydroxymethyl-2-methylpyrimidine + NH4(+) [RHEA:31799]
  thiamine + H2O = 5-(2-hydroxyethyl)-4-methylthiazole + 4-amino-5-hydroxymethyl-2-methylpyrimidine + H(+) [RHEA:17509]
Other members. Genes: SAMN05444158_0161 (A0A1H1MB65)
